Polypeptide chain elongation in Pedobacter jejuensis

Class: Protein biosynthesis. Proteins placed by automatic annotation (unreviewed entries).

Other members. Genes: efp (D7004_17055, A0A3N0BP31)
